A KEGG organism pathway
Organism: Paludihabitans sp. MB14-C6 (Prokaryotes > Bacteria > Clostridia > Paludihabitans)
Derived from the reference map by orthology, which does not show that the pathway is active here.

Reaction sequence 1:
Step 1: L-Serine => O-Acetyl-L-serine. L-Serine + Acetyl-CoA <=> O-Acetyl-L-serine + CoA (R00586, EC 2.3.1.30). Catalysed by serine O-acetyltransferase: epsC (RBG61_10720).
Step 2: O-Acetyl-L-serine + Hydrogen sulfide => L-Cysteine. O-Acetyl-L-serine + Hydrogen sulfide <=> L-Cysteine + Acetate (R00897, EC 2.5.1.47). Catalysed by cysteine synthase: cysK (RBG61_04280).

Further reactions:
- 3'-Phosphoadenylyl sulfate => Sulfite. Thioredoxin + 3'-Phosphoadenylyl sulfate <=> Thioredoxin disulfide + Sulfite + Adenosine 3',5'-bisphosphate (R02021, EC 1.8.4.8). Catalysed by phosphoadenosine phosphosulfate reductase: RBG61_13090.
- 3'-Phosphoadenylyl sulfate => Adenylyl sulfate. 3'-Phosphoadenylyl sulfate + H2O <=> Adenylyl sulfate + Orthophosphate (R00508, EC 3.1.3.7). Catalysed by bifunctional oligoribonuclease and PAP phosphatase NrnA: RBG61_13640.
- L-Homoserine => O-Succinyl-L-homoserine. Succinyl-CoA + L-Homoserine <=> CoA + O-Succinyl-L-homoserine (R01777, EC 2.3.1.46). Catalysed by homoserine O-succinyltransferase/O-acetyltransferase: metA (RBG61_04790).

The pathway described above: Sulfur metabolism - Paludihabitans sp. MB14-C6
KEGG pathway palm00920
Class: Metabolism > Energy metabolism

Sulfur is an essential element for life and the metabolism of organic sulfur compounds plays an important role in the global sulfur cycle. Sulfur occurs in various oxidation states ranging from +6 in sulfate to -2 in sulfide (H2S). Sulfate reduction can occur in both an energy consuming assimilatory pathway and an energy producing dissimilatory pathway. The assimilatory pathway, which is found in a wide range of organisms, produces reduced sulfur compounds for the biosynthesis of S-containing amino acids and does not lead to direct excretion of sulfide. In the dissimilatory pathway, which is restricted to obligatory anaerobic bacterial and archaeal lineages, sulfate (or sulfur) is the terminal electron acceptor of the respiratory chain producing large quantities of inorganic sulfide. Both pathways start from the activation of sulfate by reaction with ATP to form adenylyl sulfate (APS). In the assimilatory pathway APS is converted to 3'-phosphoadenylyl sulfate (PAPS) and then reduced to sulfite, and sulfite is further reduced to sulfide by the assimilatory sulfite reductase. In the dissimilatory pathway APS is directly reduced to sulfite, and sulfite is further reduced to sulfide by the dissimilatory sulfite reductase. The capacity for oxidation of sulfur is quite widespread among bacteria and archaea, comprising phototrophs and chemolithoautotrophs. The SOX (sulfur-oxidation) system is a well-known sulfur oxidation pathway and is found in both photosynthetic and non-photosynthetic sulfur-oxidizing bacteria. Green sulfur bacteria and purple sulfur bacteria carry out anoxygenic photosynthesis with reduced sulfur compounds such as sulfide and elemental sulfur, as well as thiosulfate (in some species with the SOX system), as the electron donor for photoautotrophic growth. In some chemolithoautotrophic sulfur oxidizers (such as Thiobacillus denitrificans), it has been suggested that dissimilatory sulfur reduction enzymes operate in the reverse direction, forming a sulfur oxidation pathway from sulfite to APS and then to sulfate.

Modules complete in this genome:
- Cysteine biosynthesis, serine => cysteine (M00021)
